Organism: Zea mays. Proteins placed by automatic annotation (unreviewed entries).

Sub-pathway: trans-cinnamate from L-phenylalanine
Step 1 of 1: phenylalanine ammonia-lyase (EC 4.3.1.24); phenylalanine/tyrosine ammonia-lyase (EC 4.3.1.25). Genes: B4FW68, B4FWE4, B6SRL9, B6SWA0, B6U0Z0, B6U4D6, B8A046, PAL (C0HJ40), C0PL14, C0PMJ0, LOC100281042 (A0A1D6E5Y8), LOC100384215 (A0A1D6E5Z0), LOC100273579 (A0A1D6HDL5), Zm00001eb247650 (A0A1D6HDL9), LOC109943525 (A0A1D6KXF9), Zm00001eb185240 (A0A804NTK5), LOC100285115 (A0A804NTK8)
  L-phenylalanine = (E)-cinnamate + NH4(+) [RHEA:21384]

Not placed at a step:
Other members. Genes: C0P6Q7, C0P7P3, LOC100285115 (A0A804NTK7), LOC100281532 (A0A804NTK9), LOC100381820 (A0A804PKT3), LOC100273579 (A0A804PL79)

Pathway: trans-cinnamate biosynthesis (phenylpropanoid metabolism) in Zea mays.
